Pathway: Alanine, aspartate and glutamate metabolism - Nannochloropsis gaditana
KEGG pathway ngd00250
Organism: Nannochloropsis gaditana (Eukaryotes > Protists > Stramenopiles > Eustigmatophytes)
The steps and any description are KEGG's general ones. This genome's genes are matched to them by orthology.
Class: Metabolism > Amino acid metabolism

Reactions
L-Glutamine => D-Glucosamine 6-phosphate. L-Glutamine + D-Fructose 6-phosphate <=> L-Glutamate + D-Glucosamine 6-phosphate (R00768, EC 2.6.1.16). Catalysed by glutamine---fructose-6-phosphate transaminase (isomerizing): GLMS (NGA_0097110).
L-Aspartate => N-(L-Arginino)succinate. ATP + L-Citrulline + L-Aspartate <=> AMP + Diphosphate + N-(L-Arginino)succinate (R01954, EC 6.3.4.5). Catalysed by argininosuccinate synthase: ARGG (NGA_0448700).
